Polypeptide chain elongation in Belliella pelovolcani

Class: Protein biosynthesis. Proteins placed by automatic annotation (unreviewed entries).

Other members. Genes: efp (SAMN05421761_11655, A0A1N7PH70)
